S-adenosyl-L-methionine biosynthesis in Halorientalis persicus

Class: Amino-acid biosynthesis. Proteins placed by automatic annotation (unreviewed entries).

Sub-pathway: S-adenosyl-L-methionine from L-methionine
Step 1 of 1: methionine adenosyltransferase (EC 2.5.1.6). Genes: mat (SAMN05216388_10353, A0A1H8V967)
  L-methionine + ATP + H2O = S-adenosyl-L-methionine + phosphate + diphosphate [RHEA:21080]
